photorespiration in Hapterophycus canaliculatus
Subsystem of phaeogem Hapterophycus canaliculatus MALE, a genome-scale metabolic model of Hapterophycus canaliculatus. It holds 7 reactions and 47 genes.

- D-glycerate + ATP -> H+ + 3-phospho-D-glycerate + ADP in the cytosol. ATP:(R)-glycerate 3-phosphotransferase, encoded by H_canaliculatus_M_contigs15423_1_1 and H_canaliculatus_M_contigs639_1_3.
- NAD+ + D-glycerate <-> H+ + hydroxypyruvate + NADH in the cytosol. glycerate dehydrogenase, encoded by (H_canaliculatus_M_contigs40087_1_1 and H_canaliculatus_M_contigs17608_1_1) or (H_canaliculatus_M_contigs40087_1_1) or (H_canaliculatus_M_contigs17608_1_1) or (H_canaliculatus_M_contigs48180_1_1) or (H_canaliculatus_M_contigs32632_1_1).
- L-serine + a tetrahydrofolate <-> glycine + a 5,10-methylenetetrahydrofolate + H2O in the cytosol. 5,10-Methylenetetrahydrofolate:glycine hydroxymethyltransferase, encoded by (H_canaliculatus_M_contigs41899_1_1 and H_canaliculatus_M_contigs27401_1_1 and H_canaliculatus_M_contigs43531_1_1) or (H_canaliculatus_M_contigs837_1_1) or (H_canaliculatus_M_contigs16017_1_1) or (H_canaliculatus_M_contigs46773_1_1) or (H_canaliculatus_M_contigs41899_1_1) or (H_canaliculatus_M_contigs27401_1_1 and H_canaliculatus_M_contigs43531_1_1) or (H_canaliculatus_M_contigs50454_1_2 and H_canaliculatus_M_contigs16017_1_1 and H_canaliculatus_M_contigs46773_1_1) or (H_canaliculatus_M_contigs50454_1_2 and H_canaliculatus_M_contigs46773_1_1) or (H_canaliculatus_M_contigs50454_1_2) or (H_canaliculatus_M_contigs837_1_1 and H_canaliculatus_M_contigs50454_1_2 and H_canaliculatus_M_contigs16017_1_1 and H_canaliculatus_M_contigs46773_1_1) or (H_canaliculatus_M_contigs43531_1_1).
- glycine + a tetrahydrofolate + NAD+ <-> a 5,10-methylenetetrahydrofolate + ammonium + CO2 + NADH in the cytosol. glycine synthase, encoded by (H_canaliculatus_M_contigs14077_1_1 and H_canaliculatus_M_contigs16294_4_1 and H_canaliculatus_M_contigs27137_1_1 and H_canaliculatus_M_contigs46333_1_1) or (H_canaliculatus_M_contigs24541_1_1).
- glycine + 2-oxoglutarate <-> glyoxylate + L-glutamate in the cytosol. Glycine:2-oxoglutarate aminotransferase, encoded by (H_canaliculatus_M_contigs523_3_1 and H_canaliculatus_M_contigs17883_1_1) or (H_canaliculatus_M_contigs45940_1_1) or (H_canaliculatus_M_contigs38790_1_1) or (H_canaliculatus_M_contigs15285_1_1 and H_canaliculatus_M_contigs2932_1_1) or (H_canaliculatus_M_contigs17883_1_1) or (H_canaliculatus_M_contigs523_3_1).
- H2O + 2-phosphoglycolate -> glycolate + phosphate in the cytosol. phosphoglycolate phosphatase, encoded by (H_canaliculatus_M_contigs14887_1_1) or (H_canaliculatus_M_contigs27857_1_1) or (H_canaliculatus_M_contigs11595_1_1 and H_canaliculatus_M_contigs365_2_1) or (H_canaliculatus_M_contigs4707_1_1 and H_canaliculatus_M_contigs14887_1_1) or (H_canaliculatus_M_contigs365_2_1) or (H_canaliculatus_M_contigs11595_1_1) or (H_canaliculatus_M_contigs28703_1_1) or (H_canaliculatus_M_contigs4707_1_1) or (H_canaliculatus_M_contigs28703_1_1 and H_canaliculatus_M_contigs27857_1_1).
- glycolate + dioxygen -> glyoxylate + hydrogen peroxide in the cytosol. (S)-2-hydroxy-acid oxidase, encoded by (H_canaliculatus_M_contigs47604_1_1 and H_canaliculatus_M_contigs41359_1_1 and H_canaliculatus_M_contigs40961_1_1 and H_canaliculatus_M_contigs56936_1_1 and H_canaliculatus_M_contigs67668_1_1 and H_canaliculatus_M_contigs32383_1_1) or (H_canaliculatus_M_contigs35484_1_1) or (H_canaliculatus_M_contigs13488_2_1) or (H_canaliculatus_M_contigs41359_1_1) or (H_canaliculatus_M_contigs56936_1_1 and H_canaliculatus_M_contigs47604_1_1 and H_canaliculatus_M_contigs32383_1_1 and H_canaliculatus_M_contigs67668_1_1) or (H_canaliculatus_M_contigs49795_1_1) or (H_canaliculatus_M_contigs31514_1_1) or (H_canaliculatus_M_contigs31514_1_1 and H_canaliculatus_M_contigs14603_1_1 and H_canaliculatus_M_contigs13488_2_1) or (H_canaliculatus_M_contigs40255_1_1) or (H_canaliculatus_M_contigs14603_1_1) or (H_canaliculatus_M_contigs48579_1_1 and H_canaliculatus_M_contigs2099_1_1) or (H_canaliculatus_M_contigs40961_1_1) or (H_canaliculatus_M_contigs56936_1_1 and H_canaliculatus_M_contigs47604_1_1 and H_canaliculatus_M_contigs67668_1_1) or (H_canaliculatus_M_contigs41359_1_1 and H_canaliculatus_M_contigs40961_1_1) or (H_canaliculatus_M_contigs47604_1_1) or (H_canaliculatus_M_contigs43396_1_1) or (H_canaliculatus_M_contigs49987_1_1) or (H_canaliculatus_M_contigs24446_1_1).

Genes: H_canaliculatus_M_contigs14077_1_1, H_canaliculatus_M_contigs16294_4_1, H_canaliculatus_M_contigs27137_1_1, H_canaliculatus_M_contigs46333_1_1, H_canaliculatus_M_contigs24541_1_1, H_canaliculatus_M_contigs15423_1_1, H_canaliculatus_M_contigs639_1_3, H_canaliculatus_M_contigs40087_1_1, H_canaliculatus_M_contigs17608_1_1, H_canaliculatus_M_contigs48180_1_1, H_canaliculatus_M_contigs32632_1_1, H_canaliculatus_M_contigs523_3_1, H_canaliculatus_M_contigs17883_1_1, H_canaliculatus_M_contigs45940_1_1, H_canaliculatus_M_contigs38790_1_1, H_canaliculatus_M_contigs15285_1_1, H_canaliculatus_M_contigs2932_1_1, H_canaliculatus_M_contigs41899_1_1, H_canaliculatus_M_contigs27401_1_1, H_canaliculatus_M_contigs43531_1_1, H_canaliculatus_M_contigs837_1_1, H_canaliculatus_M_contigs16017_1_1, H_canaliculatus_M_contigs46773_1_1, H_canaliculatus_M_contigs50454_1_2, H_canaliculatus_M_contigs14887_1_1, H_canaliculatus_M_contigs27857_1_1, H_canaliculatus_M_contigs11595_1_1, H_canaliculatus_M_contigs365_2_1, H_canaliculatus_M_contigs4707_1_1, H_canaliculatus_M_contigs28703_1_1, H_canaliculatus_M_contigs47604_1_1, H_canaliculatus_M_contigs41359_1_1, H_canaliculatus_M_contigs40961_1_1, H_canaliculatus_M_contigs56936_1_1, H_canaliculatus_M_contigs67668_1_1, H_canaliculatus_M_contigs32383_1_1, H_canaliculatus_M_contigs35484_1_1, H_canaliculatus_M_contigs13488_2_1, H_canaliculatus_M_contigs49795_1_1, H_canaliculatus_M_contigs31514_1_1, H_canaliculatus_M_contigs14603_1_1, H_canaliculatus_M_contigs40255_1_1, H_canaliculatus_M_contigs48579_1_1, H_canaliculatus_M_contigs2099_1_1, H_canaliculatus_M_contigs43396_1_1, H_canaliculatus_M_contigs49987_1_1, H_canaliculatus_M_contigs24446_1_1